External stimuli response > symbiont > arbuscule branching > transcription factor (RAD1)
Aquilegia oxysepala, MapMan bin assignment (PLAZA 5.0)

Identifier: 26.10.2.3
Parent bin: External stimuli response > symbiont > arbuscule branching

Genes assigned to this bin (4):
Aqoxy1G02722, Aqoxy3G01427, Aqoxy3G01673, Aqoxy5G03248
